# Caprolactam degradation - Pseudomonas versuta
KEGG pathway ppsy00930
Organism: Pseudomonas versuta (Prokaryotes > Bacteria > other Gammaproteobacteria > Pseudomonas)
Projected from a reference pathway through KEGG orthologs, so not all of it need apply to this organism.
Class: Metabolism > Xenobiotics biodegradation and metabolism

Reactions
- epsilon-Caprolactone => 6-Hydroxyhexanoic acid. epsilon-Caprolactone + H2O <=> 6-Hydroxyhexanoic acid (R03751, EC 3.1.1.17). Catalysed by gluconolactonase: AOC04_06955.
- 5-Carboxy-2-pentenoyl-CoA => (3S)-3-Hydroxyadipyl-CoA. 5-Carboxy-2-pentenoyl-CoA + H2O <=> (3S)-3-Hydroxyadipyl-CoA (R06942, EC 4.2.1.17). Catalysed by enoyl-CoA hydratase: AOC04_06520, AOC04_07900; 3-hydroxyacyl-CoA dehydrogenase / enoyl-CoA hydratase / 3-hydroxybutyryl-CoA epimerase / enoyl-CoA isomerase: fadB (AOC04_03745).
- (3S)-3-Hydroxyadipyl-CoA => 3-Oxoadipyl-CoA. (3S)-3-Hydroxyadipyl-CoA + NAD+ <=> 3-Oxoadipyl-CoA + NADH + H+ (R06941, EC 1.1.1.35). Catalysed by 3-hydroxyacyl-CoA dehydrogenase / enoyl-CoA hydratase / 3-hydroxybutyryl-CoA epimerase / enoyl-CoA isomerase: fadB.
